Toluene degradation - Saccharopolyspora sp. ASAGF58
KEGG pathway sacg00623
Organism: Saccharopolyspora sp. ASAGF58 (Prokaryotes > Bacteria > Actinomycetota > Saccharopolyspora)
The steps and any description are KEGG's general ones. This genome's genes are matched to them by orthology.
Class: Metabolism > Xenobiotics biodegradation and metabolism

Reactions:
4-Methylcatechol => 3-Methyl-cis,cis-hexadienedioate. 4-Methylcatechol + Oxygen <=> 3-Methyl-cis,cis-hexadienedioate (R05299, EC 1.13.11.1). Catalysed by catechol 1,2-dioxygenase: catA (FDZ84_25480).
2-Chloro-5-methylmaleylacetate => 5-Methylmaleylacetate. 2-Chloro-5-methylmaleylacetate + NADH + H+ <=> 5-Methylmaleylacetate + NAD+ + Hydrochloric acid (R09223, EC 1.3.1.32). Catalysed by maleylacetate reductase: FDZ84_24835.
5-Methylmaleylacetate => 2-Methyl-3-oxoadipate. 5-Methylmaleylacetate + NADH + H+ <=> 2-Methyl-3-oxoadipate + NAD+ (R09224, EC 1.3.1.32). Catalysed by maleylacetate reductase: FDZ84_24835.
